Protoporphyrin-IX biosynthesis in Talaromyces atroroseus

Class: Porphyrin-containing compound metabolism. Proteins placed by automatic annotation (unreviewed entries).

Sub-pathway: 5-aminolevulinate from glycine
Step 1 of 1: 5-aminolevulinate synthase (EC 2.3.1.37). Genes: UA08_02796 (A0A225AW25)
  succinyl-CoA + glycine + H(+) = 5-aminolevulinate + CO2 + CoA [RHEA:12921]

Sub-pathway: coproporphyrinogen-III from 5-aminolevulinate
Step 1 of 4: porphobilinogen synthase (EC 4.2.1.24). Genes: UA08_04372 (A0A1Q5Q8F3)
  2 5-aminolevulinate = porphobilinogen + 2 H2O + H(+) [RHEA:24064]
Step 2 of 4: hydroxymethylbilane synthase (EC 2.5.1.61). Genes: UA08_08463 (A0A1Q5Q7S9)
  4 porphobilinogen + H2O = hydroxymethylbilane + 4 NH4(+) [RHEA:13185]
Step 4 of 4: uroporphyrinogen decarboxylase (EC 4.1.1.37). Genes: UA08_05296 (A0A225AJZ9)
  uroporphyrinogen III + 4 H(+) = coproporphyrinogen III + 4 CO2 [RHEA:19865]
  uroporphyrinogen I + 4 H(+) = coproporphyrinogen I + 4 CO2 [RHEA:31239]

Sub-pathway: protoporphyrin-IX from protoporphyrinogen-IX
Step 1 of 1: protoporphyrinogen oxidase (EC 1.3.3.4). Genes: UA08_03425 (A0A225B6G0)
  protoporphyrinogen IX + 3 O2 = protoporphyrin IX + 3 H2O2 [RHEA:25576]

Not placed at a step:
Other members. Genes: UA08_05845 (A0A225ACH2), UA08_03799 (A0A225B2A4)
